Streptomycin biosynthesis - Syntrophus buswellii
KEGG pathway sbus00521
Organism: Syntrophus buswellii (Prokaryotes > Bacteria > Thermodesulfobacteriota > Syntrophus)
Projected from a reference pathway through KEGG orthologs, so not all of it need apply to this organism.
Only part of this genome's gene assignments is listed here.
Class: Metabolism > Biosynthesis of other secondary metabolites

Streptomycin is an aminocyclitol-aminoglycoside antibiotic produced by Streptomyces griseus. Streptomycin consists of aminocyclitol (streptidine), 6-deoxyhexose (streptose), and N-methyl-L-glucosamine moieties, which are formed by independent biosynthetic pathways. All of the moieties are derived from D-glucose. The streptidine moiety is synthesized via myo-inositol, which is then oxidized at C-1 and transaminated to give scyllo-inosamine. After phosphorylation, the compound is transamidinated by arginine. The same procedure is repeated at the C-3 position. The streptose moiety is made from D-glucose via a dTDP-glucose pathway. The exact biosynthetic route for the N-methyl-L-glucosamine moiety is unknown, though the biosynthetic gene cluster have been proposed.

Reactions:
D-Glucose 1-phosphate <=> D-Glucose 6-phosphate (R08639, EC 5.4.2.2). Catalysed by phosphoglucomutase: pgm (ACJ77P_07295).
D-Glucose => D-Glucose 6-phosphate. ATP + D-Glucose <=> ADP + D-Glucose 6-phosphate (R00299, EC 2.7.1.2). Catalysed by glucokinase: glk (ACJ77P_06435).
